nsp1 from SARS-CoV-2 inhibits translation initiation in the host cell
Gallus gallus pathway, WikiPathways WP5027
This pathway was inferred from Homo sapiens pathway WP5027.gpml (WP5027_r136185) with a 91.0% conversion rate.
Classified as: severe acute respiratory syndrome; translation initiation pathway; viral infectious disease; COVID-19

The pathway depicted how nsp1 from SARS-CoV 2 may inhibit translation in the host cell (Yuan S et al 2020, PubMed 33188728). nsp1 protein competes with the EIF3J subunit of the EIF3s complex for binding to the 40S ribosomal subunit. The resulted 43S pre-initiation complex can no longer load the mRNA from the host cell for starting translation.

Steps of the pathway (the order is not curated; it follows the arrows of the diagram):
1. Eukaryotic translation initiation factor 3 complex:EIF3B:EIF3H:EIF3I:EIF3G:EIF3D:EIF3J:EIF3E:EIF3C:EIF3A:EIF3F complex binds 40S cytosolic small ribosomal subunit
2. 40S cytosolic small ribosomal subunit is converted to Eukaryotic translation initiation factor 3 complex:EIF3B:EIF3H:EIF3I:EIF3G:EIF3D:EIF3J:EIF3E:EIF3C:EIF3A:EIF3F:40S cytosolic small ribosomal subunit:EIF5:EIF1A:EIF1 complex
3. Eukaryotic translation initiation factor 3 complex:EIF3B:EIF3H:EIF3I:EIF3G:EIF3D:EIF3J:EIF3E:EIF3C:EIF3A:EIF3F:40S cytosolic small ribosomal subunit:EIF5:EIF1A:EIF1 complex is converted to 43S Pre-initiation Complex:Eukaryotic translation initiation factor 3 complex:EIF3B:EIF3H:EIF3I:EIF3G:EIF3D:EIF3J:EIF3E:EIF3C:EIF3A:EIF3F:40S cytosolic small ribosomal subunit:EIF5:EIF1A:EIF1:Ternary complex:met-tRNAi:EIF2S2:EIF2S3:EIF2S1 complex
4. 43S Pre-initiation Complex:Eukaryotic translation initiation factor 3 complex:EIF3B:EIF3H:EIF3I:EIF3G:EIF3D:EIF3J:EIF3E:EIF3C:EIF3A:EIF3F:40S cytosolic small ribosomal subunit:EIF5:EIF1A:EIF1:Ternary complex:met-tRNAi:EIF2S2:EIF2S3:EIF2S1 complex leads to Load mRNA and start translation (dashed line)
5. EIF1A binds 40S cytosolic small ribosomal subunit
6. EIF5 binds 40S cytosolic small ribosomal subunit
7. EIF1 binds 40S cytosolic small ribosomal subunit
8. nsp1 inhibits EIF3J
9. Ternary complex:met-tRNAi:EIF2S2:EIF2S3:EIF2S1 complex binds Eukaryotic translation initiation factor 3 complex:EIF3B:EIF3H:EIF3I:EIF3G:EIF3D:EIF3J:EIF3E:EIF3C:EIF3A:EIF3F:40S cytosolic small ribosomal subunit:EIF5:EIF1A:EIF1 complex

Gene products (15): EIF3B, EIF3H, EIF3I, EIF3G, EIF3D, EIF3J, EIF3E, EIF3C, EIF3A, EIF3F, EIF2S2, EIF2S3, EIF5, EIF2S1, EIF1

Small molecules: met-tRNAi (CHEBI:13145)

Notes on components:
- nsp1: wikidata Q90038952
- EIF1A: Also known as EIF1AX
References:
- Yuan S et al. (2020) Nonstructural Protein 1 of SARS-CoV-2 Is a Potent Pathogenicity Factor Redirecting Host Protein Synthesis Machinery toward Viral RNA. Mol Cell. PMID 33188728